Organism: Ceratocystis platani. Proteins placed by automatic annotation (unreviewed entries).

Sub-pathway: L-cysteine from L-homocysteine and L-serine
Step 1 of 2: cystathionine beta-synthase (EC 4.2.1.22). Genes: CYS4 (CFO_g4839, A0A0F8AXH1)
  L-homocysteine + L-serine = L,L-cystathionine + H2O [RHEA:10112]

Pathway: L-cysteine biosynthesis (amino-acid biosynthesis) in Ceratocystis platani.
